# Methane metabolism - Serratia fonticola GS2
KEGG pathway sfg00680
Organism: Serratia fonticola GS2 (Prokaryotes > Bacteria > Enterobacteria > Serratia)
Derived from the reference map by orthology, which does not show that the pathway is active here.
Class: Metabolism > Energy metabolism

Methane is metabolized principally by methanotrophs and methanogens in the global carbon cycle. Methanotrophs consume methane as the only source of carbon, while methanogens produce methane as a metabolic byproduct. Methylotrophs, which are microorganisms that can obtain energy for growth by oxidizing one-carbon compounds, such as methanol and methane, are situated between methanotrophs and methanogens. Methanogens can obtain energy for growth by converting a limited number of substrates to methane under anaerobic conditions. Three types of methanogenic pathways are known: CO2 to methane, methanol to methane, and acetate to methane. Methanogens use 2-mercaptoethanesulfonate (CoM; coenzyme M) as the terminal methyl carrier in methanogenesis and have four enzymes for CoM biosynthesis. Coenzyme B-Coenzyme M heterodisulfide reductase (Hdr), requiring for the final reaction steps of methanogenic pathway, is divided into two types: cytoplasmic HdrABC in most methanogens and membrane-bound HdrED in Methanosarcina species. In methanotrophs and methyltrophs methane is oxidized to form formaldehyde, which is at the diverging point for further oxidation to CO2 for energy source and assimilation for biosynthesis. There are three pathways that convert formaldehyde to C2 or C3 compounds: serine pathway, ribulose monophosphate pathway, and xylulose monophosphate pathway. The first two pathways are found in prokaryotes and the third is found in yeast. As a special case of methylotrophs, various amines can be used as carbon sources in trimethylamine metabolism.

Serine biosynthesis, glycerate-3P => serine (module M00020, complete in this genome)
1. 3-Phospho-D-glycerate => 3-Phosphonooxypyruvate. 3-Phospho-D-glycerate + NAD+ <=> 3-Phosphonooxypyruvate + NADH + H+ (R01513, EC 1.1.1.95). Catalysed by D-3-phosphoglycerate dehydrogenase / 2-oxoglutarate reductase: AV650_25120.
2. 3-Phosphonooxypyruvate => O-Phospho-L-serine. O-Phospho-L-serine + 2-Oxoglutarate <=> 3-Phosphonooxypyruvate + L-Glutamate (R04173, EC 2.6.1.52). Catalysed by phosphoserine aminotransferase: AV650_13265.
3. O-Phospho-L-serine => L-Serine. O-Phospho-L-serine + H2O <=> L-Serine + Orthophosphate (R00582, EC 3.1.3.3). Catalysed by phosphoserine phosphatase: serB (AV650_06910).

Formaldehyde assimilation, xylulose monophosphate pathway (module M00344, partly present)
1. Formaldehyde => Glycerone. Reaction R01440. No gene is listed for this step.
2. Glycerone => Glycerone phosphate. Reaction R01011. No gene is listed for this step.
3. Glycerone phosphate <=> D-Fructose 1,6-bisphosphate. D-Fructose 1,6-bisphosphate <=> Glycerone phosphate + D-Glyceraldehyde 3-phosphate (R01068, EC 4.1.2.13). Catalysed by fructose-bisphosphate aldolase, class II: kbaY (AV650_24190), AV650_25170; fructose-bisphosphate aldolase, class I: AV650_23230.
4. D-Fructose 1,6-bisphosphate => D-Fructose 6-phosphate. D-Fructose 1,6-bisphosphate + H2O <=> D-Fructose 6-phosphate + Orthophosphate (R00762, EC 3.1.3.11). Catalysed by fructose-1,6-bisphosphatase II: AV650_03905; fructose-1,6-bisphosphatase I: AV650_05830.

Further reactions
- Glycine => L-Serine. 5,10-Methylenetetrahydrofolate + Glycine + H2O <=> Tetrahydrofolate + L-Serine (R00945, EC 2.1.2.1). Catalysed by glycine hydroxymethyltransferase: AV650_23570.
- 2-Phospho-D-glycerate <=> Phosphoenolpyruvate. 2-Phospho-D-glycerate <=> Phosphoenolpyruvate + H2O (R00658, EC 4.2.1.11). Catalysed by enolase 1/2/3: eno (AV650_07930).
- Phosphoenolpyruvate => Oxaloacetate. Orthophosphate + Oxaloacetate <=> H2O + Phosphoenolpyruvate + CO2 (R00345, EC 4.1.1.31). Catalysed by phosphoenolpyruvate carboxylase: AV650_03995.
- Oxaloacetate => (S)-Malate. (S)-Malate + NAD+ <=> Oxaloacetate + NADH + H+ (R00342, EC 1.1.1.37). Catalysed by malate dehydrogenase: AV650_05855.
- Acetate <=> Acetyl phosphate. ATP + Acetate <=> ADP + Acetyl phosphate (R00315, EC 2.7.2.1). Catalysed by acetate kinase: AV650_21365.
- Acetyl phosphate <=> Acetyl-CoA. Acetyl-CoA + Orthophosphate <=> CoA + Acetyl phosphate (R00230, EC 2.3.1.8). Catalysed by phosphate acetyltransferase: AV650_21370.
- Acetate <=> Acetyl-CoA. ATP + Acetate + CoA <=> AMP + Diphosphate + Acetyl-CoA (R00235, EC 6.2.1.1). Catalysed by acetyl-CoA synthetase: AV650_05300.
- (2R)-3-Sulfolactate => 3-Sulfopyruvate. (2R)-3-Sulfolactate + NAD+ <=> 3-Sulfopyruvate + NADH + H+ (R07136, EC 1.1.1.37). Catalysed by malate dehydrogenase: AV650_05855.
- D-Fructose 6-phosphate => D-Fructose 1,6-bisphosphate. ATP + D-Fructose 6-phosphate <=> ADP + D-Fructose 1,6-bisphosphate (R00756, EC 2.7.1.11). Catalysed by 6-phosphofructokinase 1: AV650_03865.
- L-Serine => 5,10-Methylenetetrahydromethanopterin. L-Serine + 5,6,7,8-Tetrahydromethanopterin <=> 5,10-Methylenetetrahydromethanopterin + Glycine + H2O (R09099, EC 2.1.2.1). Catalysed by glycine hydroxymethyltransferase: AV650_23570.
- 2-Phospho-D-glycerate <=> 3-Phospho-D-glycerate (R01518, EC 5.4.2.11, 5.4.2.12). Catalysed by 2,3-bisphosphoglycerate-dependent phosphoglycerate mutase: gpmA (AV650_11385); 2,3-bisphosphoglycerate-independent phosphoglycerate mutase: AV650_03605; 2,3-bisphosphoglycerate-dependent phosphoglycerate mutase: AV650_07245.
- Formate => CO2. Formate + NAD+ <=> H+ + CO2 + NADH (R00519, EC 1.17.1.9). Catalysed by formate dehydrogenase major subunit: AV650_02630, AV650_02635; formate dehydrogenase iron-sulfur subunit: AV650_02625; formate dehydrogenase subunit gamma: AV650_02620.
- CO2 => Formate. CO2 + Hydrogen <=> Formate (R12754, EC 1.17.98.5). Catalysed by formate dehydrogenase (hydrogenase) / hydrogen-dependent carbon dioxide reductase: AV650_17145, AV650_13635, AV650_13630.
- Pyruvate => Phosphoenolpyruvate. ATP + Pyruvate + H2O <=> AMP + Phosphoenolpyruvate + Orthophosphate (R00199, EC 2.7.9.2). Catalysed by pyruvate, water dikinase: AV650_15875.
- S-(Hydroxymethyl)glutathione => S-Formylglutathione. S-(Hydroxymethyl)glutathione + NAD+ <=> S-Formylglutathione + NADH + H+ (R06983, EC 1.1.1.284). Catalysed by S-(hydroxymethyl)glutathione dehydrogenase / alcohol dehydrogenase: AV650_12475.
- S-Formylglutathione => Formate. S-Formylglutathione + H2O <=> Formate + Glutathione (R00527, EC 3.1.2.12). Catalysed by S-formylglutathione hydrolase: AV650_12470.
- Trimethylamine N-oxide => Trimethylamine. Trimethylamine + 2 Ferricytochrome c + H2O <=> Trimethylamine N-oxide + 2 Ferrocytochrome c + 2 H+ (R02560, EC 1.7.2.3). Catalysed by trimethylamine-N-oxide reductase (cytochrome c): AV650_20680.

Other genes on the map
- AV650_20675: cytochrome C [K03532]

Compounds on the reference map, across all species
CO2; Pyruvate; Acetyl-CoA; Acetate; Oxaloacetate; Glycine; Glyoxylate; Formate; L-Serine; Formaldehyde; Phosphoenolpyruvate; L-Tyrosine; D-Fructose 6-phosphate; Tetrahydrofolate; Glycerone phosphate; D-Glyceraldehyde 3-phosphate; Methanol; 5,10-Methylenetetrahydrofolate; (S)-Malate; Hydroxypyruvate; Glycerone; 3-Phospho-D-glycerate; D-Ribulose 5-phosphate; Methylamine; Acetyl phosphate; D-Xylulose 5-phosphate; CO; D-Glycerate; 2-Oxoadipate; D-Fructose 1,6-bisphosphate; Tyramine; Dimethylamine; Trimethylamine; Sulfoacetaldehyde; 2-Phospho-D-glycerate; Methanofuran; Coenzyme F420; Formylmethanofuran; O-Phospho-L-serine; S-Formylglutathione; N-Methyl-L-glutamate; Reduced coenzyme F420; Trimethylamine N-oxide; 5,6,7,8-Tetrahydromethanopterin; 5-Formyl-5,6,7,8-tetrahydromethanopterin; Methane; 3-Phosphonooxypyruvate; Coenzyme M; 2-(Methylthio)ethanesulfonate; 5,10-Methenyltetrahydromethanopterin; L-Malyl-CoA; 5,10-Methylenetetrahydromethanopterin; 5-Methyl-5,6,7,8-tetrahydromethanopterin; Coenzyme B; 5-Amino-6-(1-D-ribitylamino)uracil; Coenzyme M 7-mercaptoheptanoylthreonine-phosphate heterodisulfide; 3-Sulfopyruvate; D-arabino-Hex-3-ulose 6-phosphate; (2R)-O-Phospho-3-sulfolactate; (2R)-3-Sulfolactate; S-(Hydroxymethyl)glutathione; (R)-(Homo)2-citrate; 2-Oxopimelate; 2-Oxosuberate; 7-Oxoheptanoic acid; 7-Mercaptoheptanoic acid; 7-Mercaptoheptanoylthreonine; (-)-threo-Iso(homo)2-citrate; (R)-(Homo)3-citrate; (-)-threo-Iso(homo)3-citrate; 5-Methyl-H4SPT; Tetrahydrosarcinapterin; Coenzyme F420-3; Coenzyme F420-1; Coenzyme F420-0; 7,8-Didemethyl-8-hydroxy-5-deazariboflavin; (2S)-Lactyl-2-diphospho-5'-guanosine; (2S)-2-Phospholactate; cis-(Homo)2-aconitate; cis-(Homo)3-aconitate; gamma-Glutamyltyramine; (5-Formylfuran-3-yl)methyl phosphate; [5-(Aminomethyl)furan-3-yl]methyl phosphate; [5-(Aminomethyl)furan-3-yl]methyl diphosphate; (4-{4-[2-(gamma-L-Glutamylamino)ethyl]phenoxymethyl}furan-2-yl)methanamine; 5-Amino-5-(4-hydroxybenzyl)-6-(D-ribitylimino)-5,6-dihydrouracil; Dehydro coenzyme F420-0; Enolpyruvoyl-2-diphospho-5'-guanosine

Modules complete in this genome
- Serine biosynthesis, glycerate-3P => serine (M00020)

Related pathways
- Glycolysis / Gluconeogenesis; Pentose phosphate pathway; Glycine, serine and threonine metabolism; Lysine biosynthesis; Glyoxylate and dicarboxylate metabolism; Other carbon fixation pathways; Riboflavin metabolism; Folate biosynthesis; Nitrogen metabolism; Sulfur metabolism
